proanthocyanidins biosynthesis from flavanols

Organism: Helianthus annuus
Source: SunflowerCyc enzyme list, placed on PMN pathways by enzyme name (computationally predicted pathway/genome database)

Reaction steps:
1. a (2R,3S,4S)-leucoanthocyanidin + 2-oxoglutarate + dioxygen => a (4S)- 2,3-dehydroflavan-3,4-diol + succinate + CO2 + H2O (EC 1.14.20.4; RXN-18348)
   enzyme: anthocyanidin synthase, encoded by HanXRQChr10g0302111, HanXRQChr04g0095471, HanXRQChr04g0095451, HanXRQChr17g0538911, HanXRQChr15g0496311, HanXRQChr15g0496301, HanXRQChr11g0330581
2. a (4S)- 2,3-dehydroflavan-3,4-diol + H+ => an anthocyanidin with a 3-hydroxy group + H2O (RXN-18349; spontaneous)
3. an anthocyanidin with a 3-hydroxy group + 2 NAD(P)H + H+ => a (2R,3R)-flavan-3-ol + 2 NAD(P)+ (EC 1.3.1.77; RXN-10693)
   enzyme: anthocyanidin reductase, encoded by HanXRQChr04g0120701, HanXRQChr04g0120671, HanXRQChr04g0120691, HanXRQChr06g0170391
4. a (2R,3R)-flavan-3-ol + UDP-α-D-glucose => a (2R,3R)-flavan-3-ol-3'-O-glucoside + UDP + H+ (EC 2.4.1; RXN-17698)
   enzyme: (2R,3R)-flavan-3-ol glucosyltransferase, encoded by HanXRQChr17g0551721
5. a (2R,3S,4S)-leucoanthocyanidin + NADPH + H+ => a (2R,3S)-flavan-3-ol + NADP+ + H2O (EC 1.17.1.3; RXN-10692)
   enzyme: leucoanthocyanidin reductase, encoded by HanXRQChr02g0043371
6. a (2R,3S)-flavan-3-ol + UDP-α-D-glucose => a (2R,3S)-flavan-3-ol-3'-O-glucoside + UDP + H+ (EC 2.4.1; RXN-17699)
   no enzyme is linked to this step in the database
7. a (2R,3R)-flavan-3-ol-3'-O-glucoside + a (2R,3S)-flavan-3-ol-3'-O-glucoside + dioxygen => a proanthocyanidin + 2 H2O + 2 β-D-glucopyranose (RXN-10691)
   no enzyme is linked to this step in the database
   follows step 4

Genes (13): HanXRQChr10g0302111, HanXRQChr04g0095471, HanXRQChr04g0095451, HanXRQChr17g0538911, HanXRQChr15g0496311, HanXRQChr15g0496301, HanXRQChr11g0330581, HanXRQChr04g0120701, HanXRQChr04g0120671, HanXRQChr04g0120691, HanXRQChr06g0170391, HanXRQChr17g0551721, HanXRQChr02g0043371

Identifier: PWY-641
Pathway class: Proanthocyanidin Biosynthesis
Linked pathways: an anthocyanidin -> anthocyanin biosynthesis; (2R,3S,4S)-leucocyanidin -> leucopelargonidin and leucocyanidin biosynthesis; (2R,3S,4S)-leucopelargonidin -> leucopelargonidin and leucocyanidin biosynthesis
Evidence in the reference record: experimental
References: PMID 12376625, 12368498, 11549766, 11283341

Summary (from the reference record of this pathway):
Proanthocyanin biosynthesis occurs in Arabidopsis mainly in the seed coat. Proanthocyanidin is a condensed tannin, or polymeric flavonol.
